Glyoxylate and dicarboxylate metabolism in Evtepia gabavorous
Subsystem of 2211183.3 (emmamglass/ProbioticsAndWomensHealth), a genome-scale metabolic model of Evtepia gabavorous. It holds 7 reactions and 17 genes.
The model file names no subsystems; reactions are grouped by the subsystem or pathway that their identifiers have in BiGG, VMH, KEGG or MetaCyc, so a group may be only a fragment of its pathway.
The model names genes by KEGG entries, such as sutt:SUTMEG_03470. These are probably homologs, not this organism's own genes.

1. Phosphoglycolate Phosphatase, Glyoxysomal (rxn35247_c), EC 3.1.3.18
   2-Phosphoglycolate + H2O -> Glycolate + Phosphate  (cytosol)
   Genes: sutt:SUTMEG_03470 or ebm:SG0102_24630

2. (S)-2-Hydroxy-Acid Oxidase (rxn34231_c), EC 1.1.3.15
   O2 + Glycolate -> Glyoxalate + H2O2  (cytosol)
   Genes: capr:EQM14_05780

3. (3R)-3-Hydroxybutanoyl-CoA hydro-lyase (rxn30763_c), EC 4.2.1.55
   (R)-3-Hydroxybutanoyl-CoA <-> H2O + Crotonyl-CoA  (cytosol)
   Genes: csq:CSCA_0421

4. Oxalate Decarboxylase (rxn34248_c), EC 4.1.1.2
   Oxalate + H+ -> CO2 + Formate  (cytosol)
   Genes: rpt:Rpal_1526

5. Nad+ Oxidoreductase (rxn33328_c), EC 1.17.1.9, 1.2.1.2
   Formate + NAD -> NADH + CO2  (cytosol)
   Genes: azm:DM194_15435 or mff:MFFC18_30690 or aoe:Clos_0277

6. Formyltetrahydrofolate Hydrolase (rxn32194_c), EC 3.5.1.10
   H2O + 10-Formyltetrahydrofolate <-> Formate + H+ + Tetrahydrofolate  (cytosol)
   Genes: tbh:Tbon_13540

7. Aminomethyltransferase (rxn19763_c), EC 1.4.4.2, 1.8.1.4, 2.1.2.10
   NAD + Glycine + Tetrahydrofolate <-> NADH + CO2 + NH3 + 5-10-Methylenetetrahydrofolate  (cytosol)
   Genes: cbol:CGC65_29380 or tli:Tlie_1313 or lne:FZC33_26180 or ibu:IB211_01148 or fpla:A4U99_15000 or aco:Amico_1757 or ibu:IB211_01146 or ibu:IB211_01143